# Ifna12
Organism: Mus musculus (translated from human by orthology)
Modification: phosphorylation
Evidence: text mining, prediction, high-throughput screens or automatic expansion of pathway diagrams; not curated as such by hand; the effect may be indirect
Protein name: Interferon alpha-12

Proteins and sites reported downstream:
- Stat1: Tyr701 [Sparser; PMID 22306001]; Ser727 [RLIMS-P; PMID 22435755]
- Stat2: Tyr689 [Sparser; PMID 22306001]